MapMan bin: Chromatin organisation > post-translational histone modification > histone lysine methylation > JmjC group histone demethylase activities > histone demethylase (KDM3)
Species: Lolium perenne
Database: MapMan bin assignment (PLAZA 5.0)
Identifier: 12.3.3.8.1
Parent bin: Chromatin organisation > post-translational histone modification > histone lysine methylation > JmjC group histone demethylase activities

Genes assigned to this bin (9):
V3.Lp_chr1_0G15520 V3.Lp_chr2_0G6990 V3.Lp_chr4_0G13066 V3.Lp_chr4_0G17130 V3.Lp_chr4_0G20614 V3.Lp_chr5_0G12336 V3.Lp_chr6_0G810 V3.Lp_chr6_0G812 V3.Lp_chr6_0G814
